Menaquinone biosynthesis in Cairina moschata

Class: Quinol/quinone metabolism. Proteins placed by automatic annotation (unreviewed entries).

Member: 4-hydroxybenzoate polyprenyltransferase (EC 2.5.1.39). Genes: ENSCMMG00000015180.1 (A0A8C3GPI3)
  menadiol + (2E,6E,10E)-geranylgeranyl diphosphate = menaquinol-4 + diphosphate [RHEA:74083]
  all-trans-decaprenyl diphosphate + 4-hydroxybenzoate = 4-hydroxy-3-(all-trans-decaprenyl)benzoate + diphosphate [RHEA:44564]
